Organism: Eucalyptus grandis
Source: MapMan bin assignment (PLAZA 5.0)

Phosphatidylinositol kinase component (3):
- LOC104419800 (serine/threonine-protein kinase TOR)
- LOC104419805 (serine/threonine-protein kinase TOR)
- LOC104438610 (serine/threonine-protein kinase TOR)

Regulatory component RAPTOR (2):
- LOC104425090 (regulatory-associated protein of TOR 1)
- LOC104425080 (regulatory-associated protein of TOR 1)

Regulatory component LST8 (1):
- LOC104445378 (target of rapamycin complex subunit LST8)

MapMan bin: Multi-process regulation > TOR (Target Of Rapamycin) signalling > TORC complex
Identifier: 27.10.1
Parent bin: Multi-process regulation > TOR (Target Of Rapamycin) signalling
Child terms with annotated genes: Multi-process regulation > TOR (Target Of Rapamycin) signalling > TORC complex > phosphatidylinositol kinase component TOR (3); Multi-process regulation > TOR (Target Of Rapamycin) signalling > TORC complex > regulatory component RAPTOR (2); Multi-process regulation > TOR (Target Of Rapamycin) signalling > TORC complex > regulatory component LST8 (1)
